Asparagine biosynthesis in Malacoplasma penetrans HF-2

Genome GCF_000011225.1 (Mycoplasmota); 1 of 2 orthologous groups present.

- AsnA, Asparagine synthetase A (COG2502; EC 6.3.1.1): MYPE_RS00780 (WP_011076975.1, 326 aa)
Not found in this genome: AsnB (COG0367)
